L-valine degradation in Streptomyces finlayi

Class: Amino-acid degradation. Proteins placed by automatic annotation (unreviewed entries).

Member: valine dehydrogenase (NAD(+)) (EC 1.4.1.23). Genes: F0344_16335 (A0A7G7BKX5)
  L-valine + NAD(+) + H2O = 3-methyl-2-oxobutanoate + NH4(+) + NADH + H(+) [RHEA:30763]
